(R)-pantothenate biosynthesis in Bifidobacterium xylocopae

Class: Cofactor biosynthesis. Proteins placed by automatic annotation (unreviewed entries).

Sub-pathway: (R)-pantoate from 3-methyl-2-oxobutanoate
Step 2 of 2: 2-dehydropantoate 2-reductase (EC 1.1.1.169). Genes: CRD59_02305 (A0A366KEP8)
  (R)-pantoate + NADP(+) = 2-dehydropantoate + NADPH + H(+) [RHEA:16233]
